2763654.3 (emmamglass/ProbioticsAndWomensHealth): Drug metabolism - other enzymes
Organism: Luoshenia tenuis
8 reactions and 10 genes.
The model file names no subsystems; reactions are grouped by the subsystem or pathway that their identifiers have in BiGG, VMH, KEGG or MetaCyc, so a group may be only a fragment of its pathway.
The model names genes by KEGG entries, such as tes:BW730_15735. These are probably homologs, not this organism's own genes.

1. 5-fluorouridine:phosphate alpha-D-ribosyltransferase (rxn11757_c), EC 2.4.2.3
   5-FU + Ribose 1-phosphate → 5-Fluorouridine + Phosphate  (cytosol)
   Genes: tes:BW730_15735

2. 5'-deoxy-5-fluorocytidine aminohydrolase (rxn11749_c), EC 3.5.4.5
   5'-Deoxy-5-fluorocytidine + H2O + H+ ⇌ Doxifluridine + NH3  (cytosol)
   Genes: hne:HNE_1295 or dau:Daud_2046 or cbi:CLJ_B3660

3. SN38 glucuronide glucuronosohydrolase (rxn15727_c), EC 3.2.1.31
   SN-38G + H2O ⇌ SN-38 + beta-D-Glucuronic acid  (cytosol)
   Genes: blau:DQQ01_13005

4. 6-Methylthiopurine 5'-Monophosphate Ribonucleotide:Diphosphate Phospho-D-Ribosyltransferase (rxn11766_c), EC 2.4.2.8
   6-Methylmercaptopurine + PRPP ⇌ 6-Methylthioinosine-5'-monophosphate + PPi + H+  (cytosol)
   Genes: tte:TTE2394

5. 6-Thioinosine 5'-Monophosphate:Diphosphate Phospho-D-Ribosyltransferase (rxn11765_c), EC 2.4.2.8
   Mercaptopurine + PRPP ⇌ 6-Thioinosine 5'-monophosphate + PPi + H+  (cytosol)
   Genes: tte:TTE2394

6. 6-thioinosine 5'-monophosphate:NAD+ oxidoreductase (rxn11768_c), EC 1.1.1.205
   6-Thioinosine 5'-monophosphate + H2O + NAD ⇌ 6-Thioxanthine 5'-monophosphate + NADH + H+  (cytosol)
   Genes: ddh:Desde_2685

7. 6-Thioxanthine 5'-Monophosphate:L-Glutamine Amido-Ligase (Amp-Forming) (rxn11772_c), EC 6.3.5.2
   6-Thioxanthine 5'-monophosphate + H2O + ATP + L-Glutamine ⇌ 6-Thioguanosine monophosphate + PPi + AMP + L-Glutamate + 3 H+  (cytosol)
   Genes: mer:MMINT_02570 or chv:CHELV3228_0390 or mas:Mahau_1642

8. 6-Thioguanosine Monophosphate:Diphosphate Phospho-D-Ribosyltransferase (rxn11773_c), EC 2.4.2.8
   Thioguanine + PRPP ⇌ PPi + H+ + 6-Thioguanosine monophosphate  (cytosol)
   Genes: tte:TTE2394